Peptidoglycan biosynthesis in Nesterenkonia alkaliphila

Class: Cell wall biogenesis. Proteins placed by automatic annotation (unreviewed entries).

Member: D-alanine--D-alanine ligase (EC 6.3.2.4). Genes: ddl (GNZ21_05290, A0A7K1UH62)
  2 D-alanine + ATP = D-alanyl-D-alanine + ADP + phosphate + H(+) [RHEA:11224]
Member: UDP-N-acetylmuramate dehydrogenase (EC 1.3.1.98). Genes: murB (GNZ21_12900, A0A7K1UL71)
  UDP-N-acetyl-alpha-D-muramate + NADP(+) = UDP-N-acetyl-3-O-(1-carboxyvinyl)-alpha-D-glucosamine + NADPH + H(+) [RHEA:12248]
Member: UDP-N-acetylmuramoyl-L-alanine--D-glutamate ligase (EC 6.3.2.9). Genes: murD (GNZ21_03560, A0A7K1UG54)
  UDP-N-acetyl-alpha-D-muramoyl-L-alanine + D-glutamate + ATP = UDP-N-acetyl-alpha-D-muramoyl-L-alanyl-D-glutamate + ADP + phosphate + H(+) [RHEA:16429]
Member: UDP-N-acetylglucosamine 1-carboxyvinyltransferase (EC 2.5.1.7). Genes: murA (GNZ21_05280, A0A7K1UH21)
  phosphoenolpyruvate + UDP-N-acetyl-alpha-D-glucosamine = UDP-N-acetyl-3-O-(1-carboxyvinyl)-alpha-D-glucosamine + phosphate [RHEA:18681]
Member: UDP-N-acetylmuramate--L-alanine ligase (EC 6.3.2.8). Genes: murC (GNZ21_03575, A0A7K1UG53)
  UDP-N-acetyl-alpha-D-muramate + L-alanine + ATP = UDP-N-acetyl-alpha-D-muramoyl-L-alanine + ADP + phosphate + H(+) [RHEA:23372]
Member: UDP-N-acetylmuramoyl-tripeptide--D-alanyl-D-alanine ligase (EC 6.3.2.10). Genes: murF (GNZ21_03550, A0A7K1UG52)
  D-alanyl-D-alanine + UDP-N-acetyl-alpha-D-muramoyl-L-alanyl-gamma-D-glutamyl-meso-2,6-diaminopimelate + ATP = UDP-N-acetyl-alpha-D-muramoyl-L-alanyl-gamma-D-glutamyl-meso-2,6-diaminopimeloyl-D-alanyl-D-alanine + ADP + phosphate + H(+) [RHEA:28374]
Member: phospho-N-acetylmuramoyl-pentapeptide-transferase (EC 2.7.8.13). Genes: mraY (GNZ21_03555, A0A7K1UGE9)
  UDP-N-acetyl-alpha-D-muramoyl-L-alanyl-gamma-D-glutamyl-meso-2,6-diaminopimeloyl-D-alanyl-D-alanine + di-trans,octa-cis-undecaprenyl phosphate = di-trans,octa-cis-undecaprenyl diphospho-N-acetyl-alpha-D-muramoyl-L-alanyl-D-glutamyl-meso-2,6-diaminopimeloyl-D-alanyl-D-alanine + UMP [RHEA:28386]
Member: undecaprenyldiphospho-muramoylpentapeptide beta-N-acetylglucosaminyltransferase (EC 2.4.1.227). Genes: murG (GNZ21_03570, A0A7K1UG86)
  di-trans,octa-cis-undecaprenyl diphospho-N-acetyl-alpha-D-muramoyl-L-alanyl-D-glutamyl-meso-2,6-diaminopimeloyl-D-alanyl-D-alanine + UDP-N-acetyl-alpha-D-glucosamine = di-trans,octa-cis-undecaprenyl diphospho-[N-acetyl-alpha-D-glucosaminyl-(1->4)]-N-acetyl-alpha-D-muramoyl-L-alanyl-D-glutamyl-meso-2,6-diaminopimeloyl-D-alanyl-D-alanine + UDP + H(+) [RHEA:31227]
Member: lipid II isoglutaminyl synthase (glutamine-hydrolyzing) (EC 6.3.5.13); glutaminase (EC 3.5.1.2). Genes: gatD (GNZ21_15160, A0A7K1UMG0)
  beta-D-GlcNAc-(1->4)-Mur2Ac(oyl-L-Ala-gamma-D-Glu-L-Lys-D-Ala-D-Ala)-di-trans,octa-cis-undecaprenyl diphosphate + L-glutamine + ATP + H2O = beta-D-GlcNAc-(1->4)-Mur2Ac(oyl-L-Ala-D-isoglutaminyl-L-Lys-D-Ala-D-Ala)-di-trans,octa-cis-undecaprenyl diphosphate + L-glutamate + ADP + phosphate + H(+) [RHEA:57928]
  L-glutamine + H2O = L-glutamate + NH4(+) [RHEA:15889]
Member: lipid II isoglutaminyl synthase (glutamine-hydrolyzing) (EC 6.3.5.13). Genes: murT (GNZ21_15165, A0A7K1UMK5)
  beta-D-GlcNAc-(1->4)-Mur2Ac(oyl-L-Ala-gamma-D-Glu-L-Lys-D-Ala-D-Ala)-di-trans,octa-cis-undecaprenyl diphosphate + L-glutamine + ATP + H2O = beta-D-GlcNAc-(1->4)-Mur2Ac(oyl-L-Ala-D-isoglutaminyl-L-Lys-D-Ala-D-Ala)-di-trans,octa-cis-undecaprenyl diphosphate + L-glutamate + ADP + phosphate + H(+) [RHEA:57928]
  beta-D-GlcNAc-(1->4)-Mur2Ac(oyl-L-Ala-gamma-D-Glu-L-Lys-D-Ala-D-Ala)-di-trans,octa-cis-undecaprenyl diphosphate + ATP = beta-D-GlcNAc-(1->4)-Mur2Ac(oyl-L-Ala-gamma-D-O-P-Glu-L-Lys-D-Ala-D-Ala)-di-trans,octa-cis-undecaprenyl diphosphate + ADP [RHEA:59488]
  beta-D-GlcNAc-(1->4)-Mur2Ac(oyl-L-Ala-gamma-D-O-P-Glu-L-Lys-D-Ala-D-Ala)-di-trans,octa-cis-undecaprenyl diphosphate + NH4(+) = beta-D-GlcNAc-(1->4)-Mur2Ac(oyl-L-Ala-D-isoglutaminyl-L-Lys-D-Ala-D-Ala)-di-trans,octa-cis-undecaprenyl diphosphate + phosphate + H(+) [RHEA:57932]
Other members. Genes: murE (GNZ21_03545, A0A7K1UGC1)
